IMP biosynthesis via salvage pathway in Microvirga mediterraneensis

Class: Purine metabolism. Proteins placed by automatic annotation (unreviewed entries).

Sub-pathway: IMP from hypoxanthine
Step 1 of 1: hypoxanthine phosphoribosyltransferase (EC 2.4.2.8). Genes: hpt (H0S73_13845, A0A838BPB8)
  IMP + diphosphate = hypoxanthine + 5-phospho-alpha-D-ribose 1-diphosphate [RHEA:17973]
  GMP + diphosphate = guanine + 5-phospho-alpha-D-ribose 1-diphosphate [RHEA:25424]
